Carbohydrate-active enzymes of one genome, by CAZy family (locus or protein name [GenBank protein]).
Glycoside Hydrolases (GH) in 51 proteins; GlycosylTransferases (GT) in 29 proteins; Carbohydrate Esterases (CE) in 1 proteins; Carbohydrate-Binding Modules (CBM) in 12 proteins

GH2 (1): IWA51_08850 [QQA00378.1]
GH3 (4): IWA51_05080 [QQA01971.1]; IWA51_05470 [QQA02231.1]; IWA51_08305 [QQA00274.1]; IWA51_03940 [QQA01771.1]
GH5 (4): IWA51_10300 [QQA00641.1]; IWA51_05450 [QQA02032.1]; IWA51_05445 [QQA02031.1]; IWA51_05455 [QQA02033.1]
GH8 (1): IWA51_02565 [QQA01516.1]
GH13 (6): IWA51_00545 [QQA01156.1]; IWA51_00280 (fragment) [QQA01106.1]; IWA51_02500 [QQA01503.1]; IWA51_02745 (fragment) [QQA01551.1]; IWA51_02740 [QQA01550.1]; IWA51_03030 [QQA01604.1]
GH13+CBM26 (1): IWA51_02735 [QQA01549.1]
GH16 (1): IWA51_10305 (fragment) [QQA00642.1]
GH18 (1): IWA51_12030 [QQA00962.1]
GH23 (3): IWA51_10850 [QQA00741.1]; IWA51_02015 [QQA01417.1]; IWA51_10660 [QQA00706.1]
GH31 (2): IWA51_12195 [QQA00993.1]; IWA51_05460 (YicI) [QQA02034.1]
GH32 (1): IWA51_05295 [QQA02007.1]
GH42 (1): IWA51_05050 [QQA01965.1]
GH43 (4): IWA51_04005 [QQA01782.1]; IWA51_04045 [QQA01789.1]; IWA51_04025 [QQA01786.1]; IWA51_08015 [QQA00221.1]
GH51 (3): IWA51_03730 [QQA01733.1]; IWA51_03740 [QQA01735.1]; IWA51_03720 [QQA01731.1]
GH53 (1): IWA51_11065 (fragment) [QQA00781.1]
GH53+CBM61 (1): IWA51_11060 (fragment) [QQA00780.1]
GH57 (2): IWA51_04600 [QQA01887.1]; IWA51_06305 [QPZ99899.1]
GH63 (1): IWA51_11915 [QQA00940.1]
GH74 (1): IWA51_05085 [QQA01972.1]
GH77 (3): IWA51_05185 (MalQ) [QQA01989.1]; IWA51_10855 (MalQ) [QQA00742.1]; IWA51_02505 [QQA01504.1]
GH94 (2): IWA51_09590 [QQA00515.1]; IWA51_10475 [QQA00670.1]
GH95 (1): IWA51_05475 [QQA02036.1]
GH146 (1): IWA51_09040 [QQA00413.1]
GHnc (2): IWA51_11165 [QQA00801.1]; IWA51_01275 [QQA01279.1]
GT2 (8): IWA51_07235 [QQA00074.1]; IWA51_07205 [QQA00068.1]; IWA51_06015 [QQA02130.1]; IWA51_05995 [QQA02126.1]; IWA51_06045 [QQA02136.1]; IWA51_09045 [QQA00414.1]; IWA51_06910 [QQA00012.1]; IWA51_02855 [QQA01572.1]
GT4 (7): IWA51_07170 [QQA00061.1]; IWA51_05585 [QQA02057.1]; IWA51_06630 [QPZ99959.1]; IWA51_07475 [QQA00120.1]; IWA51_06645 [QPZ99961.1]; IWA51_06650 [QPZ99962.1]; IWA51_06915 [QQA00013.1]
GT5 (2): IWA51_06340 (GlgA) [QPZ99906.1]; IWA51_06170 [QQA02161.1]
GT8 (3): IWA51_00580 [QQA01162.1]; IWA51_00585 [QQA01163.1]; IWA51_06905 [QQA00011.1]
GT26 (1): IWA51_11075 [QQA00783.1]
GT28 (1): IWA51_07400 [QQA00106.1]
GT35 (1): IWA51_03785 [QQA01743.1]
GT51 (1): IWA51_04880 [QQA01934.1]
GT104 (1): IWA51_03070 (EarP) [QQA01609.1]
GT119 (2): IWA51_06240 (RodA) [QQA02172.1]; IWA51_08215 [QQA00257.1]
GT129 (1): IWA51_05985 [QQA02124.1]
GTnc (1): IWA51_07195 [QQA00066.1]
CE8 (1): IWA51_00165 [QQA01087.1]
CBM34+GH13 (1): IWA51_12165 [QQA00987.1]
CBM41+CBM48+GH13 (1): IWA51_03010 [QQA01600.1]
CBM48+GH13 (1): IWA51_03780 (GlgX) [QQA01742.1]
CBM50 (2): IWA51_09720 [QQA00539.1]; IWA51_10665 [QQA02271.1]
CBM50+CBM50 (3): IWA51_11575 [QQA00877.1]; IWA51_08605 [QQA02253.1]; IWA51_04190 [QQA02217.1]
CBM54 (1): IWA51_00700 [QQA01177.1]

Name of this entry: Treponema peruense RCC2812.